Organism: Choiromyces venosus 120613-1. Proteins placed by automatic annotation (unreviewed entries).

Sub-pathway: CO(2) and NH(3) from urea (urease route)
Step 1 of 1: urease (EC 3.5.1.5). Genes: L873DRAFT_1667061 (A0A3N4K1M8)
  urea + 2 H2O + H(+) = hydrogencarbonate + 2 NH4(+) [RHEA:20557]

Pathway: urea degradation (nitrogen metabolism) in Choiromyces venosus 120613-1.
